A KEGG organism pathway
Organism: Microbacterium phosphatis (Prokaryotes > Bacteria > Actinomycetota > Microbacterium)
Projected from a reference pathway through KEGG orthologs, so not all of it need apply to this organism.
Only part of this genome's gene assignments is listed here.

[Genes]
- ffs (ACOKGD_12375): signal recognition particle 4.5S RNA [K01983]
- secG (ACOKGD_08810): preprotein translocase subunit SecG [K03075]

Name of this pathway: Protein export - Microbacterium phosphatis
KEGG pathway mphs03060
Class: Genetic Information Processing > Folding, sorting and degradation
